Galactose metabolism in Chromobacterium alticapitis

Class: Carbohydrate metabolism. Proteins placed by automatic annotation (unreviewed entries).

Member: UDP-glucose 4-epimerase (EC 5.1.3.2). Genes: galE (C2I19_14780, A0A2S5DDR2)
  UDP-alpha-D-glucose = UDP-alpha-D-galactose [RHEA:22168]
